# Cell wall organisation > cellulose > cellulose synthase complex (CSC) > CSC components

Organism: Amborella trichopoda
Source: MapMan bin assignment (PLAZA 5.0)

Cell wall organisation > cellulose > cellulose synthase complex (CSC) > CSC components > cellulose synthase (CesA) (9):
- ATR0584G065
- ATR0605G312
- ATR0796G284
- ATR0019G057
- ATR0332G027
- ATR1156G075
- ATR0127G020
- ATR0736G029
- ATR0665G043

Cell wall organisation > cellulose > cellulose synthase complex (CSC) > CSC components > class-A endo-1,4-beta-glucanase (KOR) (3):
- ATR0743G204
- ATR1136G100
- ATR1136G220

Identifier: 21.1.1.1
Parent bin: Cell wall organisation > cellulose > cellulose synthase complex (CSC)
Child terms with annotated genes: Cell wall organisation > cellulose > cellulose synthase complex (CSC) > CSC components > cellulose synthase (CesA) (9); Cell wall organisation > cellulose > cellulose synthase complex (CSC) > CSC components > class-A endo-1,4-beta-glucanase (KOR) (3)
